A KEGG organism pathway
Organism: Hoylesella buccalis (Prokaryotes > Bacteria > Bacteroidota > Hoylesella)
Projected from a reference pathway through KEGG orthologs, so not all of it need apply to this organism.

[Reaction sequence 1]
1) Tetrahydrofolate <=> 5,10-Methylenetetrahydrofolate. 5,10-Methylenetetrahydrofolate + Glycine + H2O <=> Tetrahydrofolate + L-Serine (R00945, EC 2.1.2.1). Catalysed by glycine hydroxymethyltransferase: LK429_11860.
2) 5,10-Methylenetetrahydrofolate <=> 5,10-Methenyltetrahydrofolate. 5,10-Methylenetetrahydrofolate + NADP+ <=> 5,10-Methenyltetrahydrofolate + NADPH (R01220, EC 1.5.1.5). Catalysed by methylenetetrahydrofolate dehydrogenase (NADP+) / methenyltetrahydrofolate cyclohydrolase: folD (LK429_09475).
3) 5,10-Methenyltetrahydrofolate <=> 10-Formyltetrahydrofolate. 5,10-Methenyltetrahydrofolate + H2O <=> 10-Formyltetrahydrofolate + H+ (R01655, EC 3.5.4.9). Catalysed by methylenetetrahydrofolate dehydrogenase (NADP+) / methenyltetrahydrofolate cyclohydrolase: folD.
4) 10-Formyltetrahydrofolate <=> Tetrahydrofolate. Tetrahydrofolate + Formate + ATP <=> ADP + Orthophosphate + 10-Formyltetrahydrofolate (R00943, EC 6.3.4.3). Catalysed by formate--tetrahydrofolate ligase: LK429_07075.

[Further reactions]
- L-Methionine => S-Adenosyl-L-methionine. Orthophosphate + Diphosphate + S-Adenosyl-L-methionine <=> ATP + L-Methionine + H2O (R00177, EC 2.5.1.6). Catalysed by S-adenosylmethionine synthetase: metK (LK429_03970).
- Tetrahydrofolate <=> 5,10-Methylenetetrahydrofolate. [Protein]-S8-aminomethyldihydrolipoyllysine + Tetrahydrofolate <=> Dihydrolipoylprotein + 5,10-Methylenetetrahydrofolate + Ammonia (R04125, EC 2.1.2.10). Catalysed by glycine cleavage system T protein (aminomethyltransferase): gcvT (LK429_12295).
- 5,10-Methylenetetrahydrofolate <=> Dihydrofolate. dUMP + 5,10-Methylenetetrahydrofolate <=> Dihydrofolate + dTMP (R02101, EC 2.1.1.45). Catalysed by thymidylate synthase: LK429_10150.
- Dihydrofolate <=> Tetrahydrofolate. Tetrahydrofolate + NAD+ <=> Dihydrofolate + NADH + H+ (R00936, EC 1.5.1.3). Catalysed by dihydrofolate reductase: LK429_10145.
- Dihydrofolate <=> Tetrahydrofolate. Tetrahydrofolate + NADP+ <=> Dihydrofolate + NADPH + H+ (R00939, EC 1.5.1.3). Catalysed by dihydrofolate reductase: LK429_10145.
- 5,10-Methenyltetrahydrofolate => Folinic acid. Folinic acid <=> 5,10-Methenyltetrahydrofolate + H2O (R02300, EC 2.1.2.10). Catalysed by glycine cleavage system T protein (aminomethyltransferase): gcvT.
- Folinic acid => 5,10-Methenyltetrahydrofolate. ATP + Folinic acid + H+ <=> ADP + Orthophosphate + 5,10-Methenyltetrahydrofolate (R02301, EC 6.3.3.2). Catalysed by 5-formyltetrahydrofolate cyclo-ligase: LK429_08510.
- 5,10-Methenyltetrahydrofolate <=> 5-Formiminotetrahydrofolate. 5-Formiminotetrahydrofolate + H+ <=> 5,10-Methenyltetrahydrofolate + Ammonia (R02302, EC 4.3.1.4). Catalysed by glutamate formiminotransferase / formiminotetrahydrofolate cyclodeaminase: ftcD (LK429_11270).
- 5-Formiminotetrahydrofolate <=> Tetrahydrofolate. 5-Formiminotetrahydrofolate + L-Glutamate <=> Tetrahydrofolate + N-Formimino-L-glutamate (R02287, EC 2.1.2.5). Catalysed by glutamate formiminotransferase / formiminotetrahydrofolate cyclodeaminase: ftcD.
- 5,10-Methenyltetrahydrofolate => Tetrahydrofolate. 5'-Phosphoribosylglycinamide + 5,10-Methenyltetrahydrofolate + H2O <=> 5'-Phosphoribosyl-N-formylglycinamide + Tetrahydrofolate (R04326, EC 2.1.2.2). Catalysed by phosphoribosylglycinamide formyltransferase 1: LK429_07995.
- Folinic acid => Tetrahydrofolate. Folinic acid + L-Glutamate <=> Tetrahydrofolate + N-Formyl-L-glutamate (R03189, EC 2.1.2.5). Catalysed by glutamate formiminotransferase / formiminotetrahydrofolate cyclodeaminase: ftcD.
- 10-Formyltetrahydrofolate <=> Tetrahydrofolate. 10-Formyltetrahydrofolate + 5'-Phosphoribosylglycinamide <=> Tetrahydrofolate + 5'-Phosphoribosyl-N-formylglycinamide (R04325, EC 2.1.2.2). Catalysed by phosphoribosylglycinamide formyltransferase 1: LK429_07995.
- 10-Formyltetrahydrofolate <=> Tetrahydrofolate. 10-Formyltetrahydrofolate + 1-(5'-Phosphoribosyl)-5-amino-4-imidazolecarboxamide <=> Tetrahydrofolate + 1-(5'-Phosphoribosyl)-5-formamido-4-imidazolecarboxamide (R04560, EC 2.1.2.3). Catalysed by phosphoribosylaminoimidazolecarboxamide formyltransferase / IMP cyclohydrolase: LK429_07650.
- Folate => Tetrahydrofolate. Tetrahydrofolate + 2 NAD+ <=> Folate + 2 NADH + 2 H+ (R00937, EC 1.5.1.3). Catalysed by dihydrofolate reductase: LK429_10145.
- Folate => Tetrahydrofolate. Tetrahydrofolate + 2 NADP+ <=> Folate + 2 NADPH + 2 H+ (R00940, EC 1.5.1.3). Catalysed by dihydrofolate reductase: LK429_10145.
- Folate <=> Dihydrofolate. Dihydrofolate + NAD+ <=> Folate + NADH + H+ (R02235, EC 1.5.1.3). Catalysed by dihydrofolate reductase: LK429_10145.
- Folate <=> Dihydrofolate. Dihydrofolate + NADP+ <=> Folate + NADPH + H+ (R02236, EC 1.5.1.3). Catalysed by dihydrofolate reductase: LK429_10145.

[Other genes on the map]
- gcvPA (LK429_12305): aminomethyl-transferring glycine dehydrogenase subunit GcvPA [K00282; EC 1.4.4.2]
- gcvPB (LK429_12310): aminomethyl-transferring glycine dehydrogenase subunit GcvPB [K00283; EC 1.4.4.2]
- lpdA (LK429_12315): dihydrolipoyl dehydrogenase [K00382; EC 1.8.1.4]
- gcvH (LK429_12300): glycine cleavage system protein GcvH [K02437]

Name of this pathway: One carbon pool by folate - Hoylesella buccalis
KEGG pathway pbuc00670
Class: Metabolism > Metabolism of cofactors and vitamins

[Modules complete in this genome]
- Tetrahydrofolate biosynthesis, GTP => THF (M00126)
- C1-unit interconversion, prokaryotes (M00140)
- Glycine cleavage system (M00621)
